AGORA2 Lactobacillus mucosae LM1: Lipopolysaccharide biosynthesis
Organism: Lactobacillus mucosae LM1
4 reactions and 5 genes.
Reactions are grouped by the subsystem they have in other AGORA2 strains.

1. glucosyltransferase III (LPS core synthesis), EC 2.4.1.-
   glucosyl-galactosyl-glucosyl-inner core oligosaccharide lipid A + UDPglucose -> glucosyl-glucosyl-galactosyl-glucosyl-inner core oligosaccharide lipid A + H+ + UDP  (cytoplasm)
   Genes: g.24465.CDS.990
   MetaNetX MNXR69159

2. Glucosyltransferase IV, reversible, EC 2.4.1.-
   phosphate + Sucrose <-> D-Fructose + D-Glucose 1-phosphate  (cytoplasm)
   Genes: g.24465.CDS.1989
   MetaNetX MNXR79288

3. 3-deoxy-manno-octulosonate cytidylyltransferase, EC 2.7.7.38
   CTP + 3-Deoxy-D-manno-2-octulosonate -> CMP-3-deoxy-D-manno-octulosonate + Diphosphate  (cytoplasm)
   Genes: g.24465.CDS.904
   MetaNetX MNXR69298

4. dTDP-4-dehydrorhamnose reductase, reversible, EC 1.1.1.133
   dTDP-4-dehydro-6-deoxy-L-mannose(2-) + H+ + NADPH <-> dTDP-L-rhamnose + NADP+  (cytoplasm)
   Genes: g.24465.CDS.287 or g.24465.CDS.0 or g.24465.CDS.0 or g.24465.CDS.287
   MetaNetX MNXR69950

Genes: g.24465.CDS.990, g.24465.CDS.1989, g.24465.CDS.904, g.24465.CDS.287, g.24465.CDS.0